Thiamine diphosphate biosynthesis in Pycnococcus provasolii

Class: Cofactor biosynthesis. Proteins placed by automatic annotation (unreviewed entries).

Sub-pathway: 4-methyl-5-(2-phosphoethyl)-thiazole from 5-(2-hydroxyethyl)-4-methylthiazole
Step 1 of 1: hydroxyethylthiazole kinase (EC 2.7.1.50). Genes: PPROV_001094300 (A0A830I007)
  5-(2-hydroxyethyl)-4-methylthiazole + ATP = 4-methyl-5-(2-phosphooxyethyl)-thiazole + ADP + H(+) [RHEA:24212]

Sub-pathway: thiamine phosphate from 4-amino-2-methyl-5-diphosphomethylpyrimidine and 4-methyl-5-(2-phosphoethyl)-thiazole
Step 1 of 1: thiamine phosphate synthase (EC 2.5.1.3). Genes: PPROV_000163300 (A0A830H876)
  2-[(2R,5Z)-2-carboxy-4-methylthiazol-5(2H)-ylidene]ethyl phosphate + 4-amino-2-methyl-5-(diphosphooxymethyl)pyrimidine + 2 H(+) = thiamine phosphate + CO2 + diphosphate [RHEA:47844]
  4-methyl-5-(2-phosphooxyethyl)-thiazole + 4-amino-2-methyl-5-(diphosphooxymethyl)pyrimidine + H(+) = thiamine phosphate + diphosphate [RHEA:22328]
  2-(2-carboxy-4-methylthiazol-5-yl)ethyl phosphate + 4-amino-2-methyl-5-(diphosphooxymethyl)pyrimidine + 2 H(+) = thiamine phosphate + CO2 + diphosphate [RHEA:47848]
